XMP biosynthesis via de novo pathway in Ideonella livida

Class: Purine metabolism. Proteins placed by automatic annotation (unreviewed entries).

Sub-pathway: XMP from IMP
Step 1 of 1: IMP dehydrogenase (EC 1.1.1.205). Genes: guaB (G3A44_02770, A0A7C9PF83)
  IMP + NAD(+) + H2O = XMP + NADH + H(+) [RHEA:11708]
